# Protein biosynthesis > ribosome biogenesis > small ribosomal subunit (SSU) > SSU proteome > associated component RACK1

Organism: Schrenkiella parvula
Source: MapMan bin assignment (PLAZA 5.0)

Genes assigned to this bin (3):
- Sp1g16100
- Sp1g35600
- Sp3g16240

Identifier: 17.1.3.1.33
Parent bin: Protein biosynthesis > ribosome biogenesis > small ribosomal subunit (SSU) > SSU proteome
